One subsystem of Path2Models BMID000000142142, a genome-scale metabolic model of Polaribacter sp. MED152: 23 reactions and 21 genes.
The model assigns no subsystems; reactions are grouped by the KEGG pathway of their KEGG reaction, so a group may be only a fragment of its pathway. Arrows are two-way because the pipeline did not curate directions.

reaction | equation | compartment | EC | gene rule | PMID
succinyl-CoA:acetoacetate CoA-transferase | acetoacetate + succinyl-CoA(5-) ⇌ acetoacetyl-CoA(4-) + succinate(2-) | intracellular | 2.8.3.5 | MED152_10435 or MED152_10440 | -
Acetyl-CoA:acetyl-CoA C-acetyltransferase | CoA + acetoacetyl-CoA(4-) ⇌ 2 acetyl-CoA(4-) | intracellular | 2.3.1.16, 2.3.1.9 | MED152_04775 | -
(S)-3-hydroxy-3-methylglutaryl-CoA acetoacetate-lyase (acetyl-CoA-forming) | acetoacetate + acetyl-CoA(4-) ⇌ (3S)-3-hydroxy-3-methylglutaryl-CoA(5-) | intracellular | 4.1.3.4 | MED152_01655 | -
(S)-3-Hydroxy-3-methylglutaryl-CoA hydro-lyase (trans-3-methylglutaconyl-CoA-forming) | H2O + 3-methylglutaconyl-CoA ⇌ (3S)-3-hydroxy-3-methylglutaryl-CoA(5-) | intracellular | 4.2.1.18 | MED152_06790 | -
R07600 | H(+) + [Dihydrolipoyllysine-residue (2-methylpropanoyl)transferase] S-(2-methylpropanoyl)dihydrolipoyllysine + Thiamine diphosphate ⇌ 2-Methyl-1-hydroxypropyl-TPP + Enzyme N6-(lipoyl)lysine | intracellular | 1.2.4.4 | MED152_02205 | -
R07599 | 2 H(+) + 3-methyl-2-oxobutanoate + Thiamine diphosphate ⇌ CO(2) + 2-Methyl-1-hydroxypropyl-TPP | intracellular | 1.2.4.4 | MED152_02205 | -
R07603 | 2 H(+) + (S)-3-methyl-2-oxovalerate + Thiamine diphosphate ⇌ CO(2) + 2-Methyl-1-hydroxybutyl-TPP | intracellular | 1.2.4.4 | MED152_02205 or MED152_03895 or MED152_09985 | -
R07604 | H(+) + [Dihydrolipoyllysine-residue (2-methylpropanoyl)transferase] S-(2-methylbutanoyl)dihydrolipoyllysine + Thiamine diphosphate ⇌ 2-Methyl-1-hydroxybutyl-TPP + Enzyme N6-(lipoyl)lysine | intracellular | 1.2.4.4 | MED152_02205 or MED152_03895 or MED152_09985 | -
enzyme N6-(dihydrolipoyl)lysine:NAD+ oxidoreductase | H(+) + NADH(2-) + Enzyme N6-(lipoyl)lysine ⇌ dihydrolipoylprotein + NAD(+) | intracellular | 1.8.1.4 | MED152_03895 or MED152_09985 or MED152_04175 or MED152_07935 or MED152_07940 or MED152_02205 or MED152_03340 or MED152_03345 or MED152_11934 | -
(S)-2-methylbutanoyl-CoA:enzyme N6-(dihydrolipoyl)lysine S-(2-methylbutanoyl)transferase | dihydrolipoylprotein + 2-methylbutanoyl-CoA ⇌ CoA + [Dihydrolipoyllysine-residue (2-methylpropanoyl)transferase] S-(2-methylbutanoyl)dihydrolipoyllysine | intracellular | 2.3.1.168 | MED152_02205 or MED152_03895 or MED152_09985 | -
L-leucine:NAD+ oxidoreductase (deaminating) | H(+) + NADH(2-) + NH4(+) + 4-methyl-2-oxopentanoate ⇌ L-leucine zwitterion + H2O + NAD(+) | intracellular | 1.4.1.9 | MED152_00220 or MED152_12009 | -
L-Leucine:2-oxoglutarate aminotransferase | 4-methyl-2-oxopentanoate + L-glutamate ⇌ L-leucine zwitterion + 2-oxoglutarate | intracellular | 2.6.1.42, 2.6.1.6, 2.6.1.67 | MED152_00220 or MED152_12009 | -
L-Valine:2-oxoglutarate aminotransferase | 3-methyl-2-oxobutanoate + L-glutamate ⇌ L-valine zwitterion + 2-oxoglutarate | intracellular | 2.6.1.42, 2.6.1.6 | MED152_00220 or MED152_12009 | -
L-Isoleucine:2-oxoglutarate aminotransferase | 2-oxoglutarate + L-isoleucine zwitterion ⇌ (S)-3-methyl-2-oxovalerate + L-glutamate | intracellular | 2.6.1.42, 2.6.1.67 | MED152_00220 or MED152_12009 | -
L-Isoleucine:oxygen oxidoreductase (deaminating) | H2O + L-isoleucine zwitterion + dioxygen ⇌ NH4(+) + hydrogen peroxide + (S)-3-methyl-2-oxovalerate | intracellular | 1.4.3.2 | MED152_00220 or MED152_12009 | -
L-Valine:NAD+ oxidoreductase(deaminating) | H(+) + NADH(2-) + NH4(+) + 3-methyl-2-oxobutanoate ⇌ L-valine zwitterion + H2O + NAD(+) | intracellular | 1.4.1.23, 1.4.1.9 | MED152_00220 or MED152_12009 | -
R07602 | H(+) + [Dihydrolipoyllysine-residue (2-methylpropanoyl)transferase] S-(3-methylbutanoyl)dihydrolipoyllysine + Thiamine diphosphate ⇌ 3-Methyl-1-hydroxybutyl-TPP + Enzyme N6-(lipoyl)lysine | intracellular | 1.2.4.4 | MED152_02205 | -
R07601 | 2 H(+) + 4-methyl-2-oxopentanoate + Thiamine diphosphate ⇌ CO(2) + 3-Methyl-1-hydroxybutyl-TPP | intracellular | 1.2.4.4 | MED152_02205 | -
3-Hydroxyisopentyl-CoA hydro-lyase | H2O + 3-methylbut-2-enoyl-CoA ⇌ 3-hydroxyisovaleryl-CoA | intracellular | 4.2.1.17 | MED152_11649 | -
(2S,3S)-3-Hydroxy-2-methylbutanoyl-CoA hydro-liase | H2O + 2-methylbut-2-enoyl-CoA ⇌ (2S,3S)-3-hydroxy-2-methylbutanoyl-CoA(4-) | intracellular | 4.2.1.17 | MED152_11649 | -
(R)-Methylmalonyl-CoA CoA-carbonylmutase | succinyl-CoA(5-) ⇌ (R)-methylmalonyl-CoA(5-) | intracellular | 5.4.99.2 | MED152_05475 or MED152_05480 or MED152_05935 | -
Methylmalonyl-CoA epimerase | (R)-methylmalonyl-CoA(5-) ⇌ (S)-methylmalonyl-CoA(5-) | intracellular | 5.1.99.1 | MED152_09675 | -
(S)-3-Hydroxyisobutyryl-CoA hydro-lyase | H2O + methacrylyl-CoA ⇌ (S)-3-hydroxyisobutyryl-CoA | intracellular | 4.2.1.17 | MED152_11649 | -

Subsystem: Valine, leucine and isoleucine degradation